Selenocysteinyl-tRNA(Sec) biosynthesis in Ramlibacter tataouinensis

Class: Aminoacyl-tRNA biosynthesis. Proteins placed by automatic annotation (unreviewed entries).

Sub-pathway: L-seryl-tRNA(Sec) from L-serine and tRNA(Sec)
Step 1 of 1: serine--tRNA ligase (EC 6.1.1.11). Genes: serS (UC35_14830, A0A127JVG9)
  tRNA(Ser) + L-serine + ATP = L-seryl-tRNA(Ser) + AMP + diphosphate + H(+) [RHEA:12292]
  tRNA(Sec) + L-serine + ATP = L-seryl-tRNA(Sec) + AMP + diphosphate + H(+) [RHEA:42580]
